AGORA2 Porphyromonas uenonis DSM 23387: Pentose phosphate pathway
Organism: Porphyromonas uenonis DSM 23387
12 reactions and 11 genes.
Reactions are grouped by the subsystem they have in other AGORA2 strains.

1. 6-Phosphogluconolactonase, EC 3.1.1.31
   6-phospho-D-glucono-1,5-lactone + H2O -> 6-Phospho-D-gluconate + H+  (cytoplasm)
   Genes: g.242244.CDS.731

2. Phosphopentomutase, EC 5.4.2.-, 5.4.2.2, 5.4.2.7
   alpha-D-Ribose 1-phosphate <-> alpha-D-Ribose 5-phosphate  (cytoplasm)
   Genes: g.242244.CDS.606

3. Phosphoribosylpyrophosphate Synthetase, EC 2.7.6.1
   ATP + alpha-D-Ribose 5-phosphate <-> AMP + H+ + 5-Phospho-alpha-D-ribose 1-diphosphate  (cytoplasm)
   Genes: g.242244.CDS.1338

4. Ribose-5-Phosphate Isomerase, EC 5.3.1.6
   alpha-D-Ribose 5-phosphate <-> D-ribulose 5-phosphate(2-)  (cytoplasm)
   Genes: g.242244.CDS.997

5. Ribulose 5-Phosphate 3-Epimerase, EC 5.1.3.1
   D-ribulose 5-phosphate(2-) <-> D-xylulose 5-phosphate(2-)  (cytoplasm)
   Genes: g.242244.CDS.1292 or g.242244.CDS.1701

6. Transketolase, EC 2.2.1.1
   alpha-D-Ribose 5-phosphate + D-xylulose 5-phosphate(2-) <-> Glyceraldehyde 3-phosphate + Sedoheptulose 7-phosphate  (cytoplasm)
   Genes: g.242244.CDS.1055

7. 2-Deoxy-D-ribose-5-phosphate acetaldehyde-lyase, EC 4.1.2.4
   2-deoxy-D-ribose 5-phosphate(2-) <-> Acetaldehyde + Glyceraldehyde 3-phosphate  (cytoplasm)
   Genes: g.242244.CDS.1220

8. Transaldolase, EC 2.2.1.2
   Glyceraldehyde 3-phosphate + Sedoheptulose 7-phosphate <-> D-Erythrose 4-phosphate + D-Fructose 6-phosphate  (cytoplasm)
   Genes: g.242244.CDS.369

9. Sedoheptulose 1,7-bisphosphate D-glyceraldehyde-3-phosphate-lyase, EC 4.1.2.13
   Sedoheptulose 1,7-bisphosphate <-> Dihydroxyacetone phosphate + D-Erythrose 4-phosphate  (cytoplasm)
   Genes: g.242244.CDS.176

10. Transketolase, EC 2.2.1.1
   D-Erythrose 4-phosphate + D-xylulose 5-phosphate(2-) <-> D-Fructose 6-phosphate + Glyceraldehyde 3-phosphate  (cytoplasm)
   Genes: g.242244.CDS.1055

11. ATPSedoheptulose 7-phosphate 1-phosphotransferase, EC 2.7.1.11
   ATP + Sedoheptulose 7-phosphate -> ADP + H+ + Sedoheptulose 1,7-bisphosphate  (cytoplasm)
   Genes: g.242244.CDS.237

12. 2-Deoxy-D-Ribose 1-Phosphate 1, 5-Phosphomutase Ec:5.4.2.7
   2-Deoxy-D-ribose 1-phosphate <-> 2-deoxy-D-ribose 5-phosphate(2-)  (cytoplasm)
   Genes: g.242244.CDS.606